Clusters of the STRING functional association network
Organism: Brachypodium distachyon

Establishment of Sister Chromatid Cohesion: LOC100822497, A0A0Q3FG06, A0A0Q3JE03, LOC100841733, I1GLF4_BRADI
Mitotic chromosome condensation: A0A0Q3KUK9, LOC100845188, I1GZ85_BRADI, I1HI21_BRADI, I1HUC2_BRADI
Smc5-Smc6 complex, and Negative regulation of transcription by RNA polymerase II: A0A0Q3FVQ2, LOC100836248, LOC100845329, LOC100835096, LOC100822599, A0A0Q3QRV7, A0A2K2CU26, LOC100833784, I1GS03_BRADI, I1GT27_BRADI, I1H183_BRADI, I1H426_BRADI, I1H531_BRADI, I1HGF3_BRADI, I1HKQ5_BRADI, I1HYA6_BRADI
Smc5-Smc6 complex, and Negative regulation of transcription by RNA polymerase II: LOC100836248, LOC100845329, LOC100822599, A0A0Q3QRV7, A0A2K2CU26, LOC100833784, I1H183_BRADI, I1H426_BRADI, I1H531_BRADI, I1HGF3_BRADI, I1HYA6_BRADI
Smc5-Smc6 complex: LOC100836248, LOC100845329, LOC100822599, A0A0Q3QRV7, I1HGF3_BRADI, I1HYA6_BRADI
DNA topoisomerase II, eukaryotic-type, and Pentapeptide repeat: A0A0Q3FFB9, A0A0Q3FPW7, LOC100831442, LOC100844286, LOC112271988, I1H9J8_BRADI, I1ICW6_BRADI
Mixed, incl. Homologous chromosome pairing at meiosis, and DNA topoisomerase type II (double strand cut, ATP-hydrolyzing) complex: A0A0Q3F3X1, LOC100828683, LOC100821538, A0A0Q3H8L1, A0A2K2CSD6, LOC106866736, A0A2K2CV04, A0A2K2D2Q6, LOC100830939, A0A2K2DIL6, LOC100827557, I1GP62_BRADI, I1GV30_BRADI, TOP6A, I1I1G1_BRADI, I1IP09_BRADI, I1IRL4_BRADI, I1IV64_BRADI, I1IYX3_BRADI
Meiotic DNA double-strand break formation, and Leucine zipper with capping helix domain: LOC100828683, A0A0Q3H8L1, A0A2K2CSD6, LOC106866736, A0A2K2D2Q6, A0A2K2DIL6, LOC100827557, I1GP62_BRADI, I1I1G1_BRADI, I1IRL4_BRADI, I1IV64_BRADI
Meiotic DNA double-strand break formation: A0A2K2D2Q6, A0A2K2DIL6, LOC100827557, I1I1G1_BRADI, I1IV64_BRADI
Leucine zipper with capping helix domain, and HORMA domain: LOC100828683, A0A0Q3H8L1, A0A2K2CSD6, I1GP62_BRADI, I1IRL4_BRADI
DNA replication-dependent chromatin assembly, and HuR (ELAVL1) binds and stabilizes mRNA: A0A0Q3GFQ9, LOC100832840, LOC100825569, A0A0Q3NTA2, LOC100821997, A0A2K2CHI0, LOC112268846, A0A2K2CUD7, A0A2K2D738, A0A2K2D7I5, A0A2K2D8Y6, A0A2K2DSA6, LOC100825262, I1GN99_BRADI, I1GPQ0_BRADI, I1H449_BRADI, I1HYB9_BRADI, I1I0C4_BRADI, I1I756_BRADI, I1IAV6_BRADI, I1IKE6_BRADI, I1IKE8_BRADI, I1IPI3_BRADI, I1IT06_BRADI, I1IYH0_BRADI
DNA replication-dependent chromatin assembly, and H4 histone acetyltransferase activity: A0A0Q3GFQ9, LOC100825569, A0A0Q3NTA2, LOC100821997, A0A2K2CHI0, LOC112268846, A0A2K2CUD7, A0A2K2D738, A0A2K2D7I5, A0A2K2D8Y6, A0A2K2DSA6, I1GN99_BRADI, I1I0C4_BRADI, I1I756_BRADI, I1IKE8_BRADI, I1IPI3_BRADI, I1IT06_BRADI
Mixed, incl. DNA replication-dependent chromatin assembly, and H4 histone acetyltransferase activity: A0A0Q3GFQ9, LOC100825569, A0A2K2CHI0, LOC112268846, A0A2K2CUD7, A0A2K2D7I5, A0A2K2D8Y6, I1GN99_BRADI, I1I0C4_BRADI, I1I756_BRADI, I1IPI3_BRADI, I1IT06_BRADI
CAF-1 complex, and ASF1 like histone chaperone: A0A2K2CUD7, A0A2K2D8Y6, I1GN99_BRADI, I1I0C4_BRADI, I1I756_BRADI
Probable inactive purple acid phosphatase 14/16/28/29, and 3-5 exonuclease: A0A0Q3GUD9, LOC100840098, A0A0Q3NUN0, I1I2Q7_BRADI, I1IS67_BRADI
Structural constituent of chromatin, and Regulation of PTEN gene transcription: LOC100839617, A0A0Q3FSU4, A0A0Q3G634, LOC100824800, LOC100846057, LOC100835298, A0A0Q3I349, LOC100842665, LOC100830135, A0A0Q3J2D6, LOC100845251, A0A0Q3MD68, A0A0Q3MND8, A0A0Q3Q2R3, A0A0Q3SF01, A0A2K2CI65, LOC100845926, A0A2K2CSV7, A0A2K2CWW7, A0A2K2D7G1, A0A2K2DDB2, A0A2K2DI93, I1GMD6_BRADI, I1GND5_BRADI, I1GNW5_BRADI, I1GQ27_BRADI, I1GTP3_BRADI, I1H0K5_BRADI, I1H3A5_BRADI, I1H677_BRADI, I1H6V7_BRADI, I1H6W0_BRADI, I1H6W1_BRADI, I1HB47_BRADI, I1HI88_BRADI, I1HIN8_BRADI, I1HIQ5_BRADI, I1HJA8_BRADI, I1HK56_BRADI, I1HK57_BRADI, I1HK61_BRADI, I1HMB6_BRADI, I1HT84_BRADI, I1HTQ6_BRADI, I1HVS5_BRADI, I1HWY0_BRADI, I1I0S4_BRADI, I1I1R5_BRADI, I1I247_BRADI, I1I8W4_BRADI, I1I9M8_BRADI, I1IAF1_BRADI, I1IDL7_BRADI, I1IHY6_BRADI, I1ISB4_BRADI, I1IT46_BRADI, I1IT47_BRADI, I1ITV1_BRADI, I1IYB5_BRADI
Structural constituent of chromatin, and Regulation of PTEN gene transcription: LOC100839617, A0A0Q3FSU4, A0A0Q3G634, LOC100824800, LOC100846057, LOC100835298, A0A0Q3I349, LOC100842665, LOC100830135, A0A0Q3J2D6, LOC100845251, A0A0Q3MND8, A0A0Q3Q2R3, A0A0Q3SF01, A0A2K2CI65, LOC100845926, A0A2K2CSV7, A0A2K2CWW7, A0A2K2D7G1, A0A2K2DDB2, A0A2K2DI93, I1GMD6_BRADI, I1GND5_BRADI, I1GNW5_BRADI, I1GQ27_BRADI, I1GTP3_BRADI, I1H0K5_BRADI, I1H3A5_BRADI, I1H677_BRADI, I1H6V7_BRADI, I1H6W0_BRADI, I1HB47_BRADI, I1HI88_BRADI, I1HIN8_BRADI, I1HIQ5_BRADI, I1HJA8_BRADI, I1HK56_BRADI, I1HK57_BRADI, I1HK61_BRADI, I1HMB6_BRADI, I1HT84_BRADI, I1HTQ6_BRADI, I1HVS5_BRADI, I1HWY0_BRADI, I1I0S4_BRADI, I1I1R5_BRADI, I1I247_BRADI, I1I8W4_BRADI, I1I9M8_BRADI, I1IDL7_BRADI, I1ISB4_BRADI, I1IT46_BRADI, I1ITV1_BRADI, I1IYB5_BRADI
Nucleosome core, and Histone H3: A0A0Q3G634, LOC100824800, LOC100842665, LOC100845251, A0A0Q3MND8, A0A0Q3Q2R3, A0A2K2CI65, A0A2K2CSV7, A0A2K2CWW7, A0A2K2DDB2, A0A2K2DI93, I1GMD6_BRADI, I1GNW5_BRADI, I1GTP3_BRADI, I1H0K5_BRADI, I1H6W0_BRADI, I1HB47_BRADI, I1HIN8_BRADI, I1HIQ5_BRADI, I1HJA8_BRADI, I1HK56_BRADI, I1HK57_BRADI, I1HK61_BRADI, I1HT84_BRADI, I1HTQ6_BRADI, I1HVS5_BRADI, I1I8W4_BRADI, I1I9M8_BRADI, I1IDL7_BRADI, I1IT46_BRADI, I1ITV1_BRADI, I1IYB5_BRADI
Nucleosome core, and At5g08430-like: A0A0Q3G634, LOC100824800, LOC100842665, LOC100845251, A0A0Q3MND8, A0A2K2CI65, A0A2K2CSV7, A0A2K2CWW7, A0A2K2DDB2, A0A2K2DI93, I1GMD6_BRADI, I1GNW5_BRADI, I1H0K5_BRADI, I1H6W0_BRADI, I1HB47_BRADI, I1HIN8_BRADI, I1HIQ5_BRADI, I1HJA8_BRADI, I1HK57_BRADI, I1HK61_BRADI, I1HVS5_BRADI, I1I8W4_BRADI, I1I9M8_BRADI, I1IT46_BRADI, I1ITV1_BRADI, I1IYB5_BRADI
Nucleosome core, and At5g08430-like: A0A0Q3G634, LOC100824800, LOC100842665, LOC100845251, A0A0Q3MND8, A0A2K2CI65, A0A2K2CSV7, A0A2K2DDB2, I1GMD6_BRADI, I1GNW5_BRADI, I1H0K5_BRADI, I1H6W0_BRADI, I1HJA8_BRADI, I1HK61_BRADI, I1HVS5_BRADI, I1I8W4_BRADI, I1I9M8_BRADI, I1IT46_BRADI, I1ITV1_BRADI, I1IYB5_BRADI
Mixed, incl. At5g08430-like, and Histone deacetylase domain: LOC100824800, LOC100842665, LOC100845251, A0A2K2CI65, A0A2K2CSV7, A0A2K2DDB2, I1GNW5_BRADI, I1HJA8_BRADI, I1HK61_BRADI, I1I8W4_BRADI, I1I9M8_BRADI, I1ITV1_BRADI
Mixed, incl. At5g08430-like, and Snf2, ATP coupling domain: LOC100824800, LOC100845251, A0A2K2CSV7, A0A2K2DDB2, I1I8W4_BRADI, I1I9M8_BRADI, I1ITV1_BRADI
Mixed, incl. At5g08430-like, and Histone H4: LOC100842665, A0A2K2CI65, I1GNW5_BRADI, I1HJA8_BRADI, I1HK61_BRADI
Mixed, incl. Regulation of PTEN gene transcription, and Chromatin silencing complex: LOC100839617, LOC100846057, LOC100835298, A0A0Q3I349, LOC100830135, A0A0Q3J2D6, A0A0Q3SF01, LOC100845926, A0A2K2D7G1, I1GQ27_BRADI, I1H677_BRADI, I1HWY0_BRADI, I1I0S4_BRADI, I1I1R5_BRADI, I1I247_BRADI, I1ISB4_BRADI
Regulation of PTEN gene transcription, and CXC domain: LOC100846057, LOC100835298, LOC100830135, A0A0Q3SF01, A0A2K2D7G1, I1GQ27_BRADI, I1H677_BRADI, I1HWY0_BRADI, I1I0S4_BRADI, I1I1R5_BRADI, I1I247_BRADI
Mixed, incl. CXC domain, and Polycomb protein, VEFS-Box: LOC100835298, LOC100830135, A0A2K2D7G1, I1GQ27_BRADI, I1H677_BRADI
Chromatin silencing complex, and Polycomb protein, VEFS-Box: LOC100846057, A0A0Q3SF01, I1HWY0_BRADI, I1I0S4_BRADI, I1I247_BRADI
Set1C/COMPASS complex, and Structural constituent of chromatin: A0A0Q3EW52, LOC100837584, A0A0Q3H209, LOC100829872, LOC100837179, A0A0Q3S7X4, A0A2K2CJX4, A0A2K2CWV8, A0A2K2D9X4, I1GNF9_BRADI, I1H8Y1_BRADI, I1HDB2_BRADI, I1HPZ9_BRADI, I1I747_BRADI, I1I804_BRADI, I1IIT8_BRADI, I1IMJ3_BRADI, I1IPW3_BRADI, I1IUI2_BRADI, I1IXR4_BRADI
Mixed, incl. Set1C/COMPASS complex, and Associated with SET domains: A0A0Q3EW52, LOC100837584, A0A0Q3H209, LOC100829872, A0A2K2CJX4, A0A2K2CWV8, A0A2K2D9X4, I1GNF9_BRADI, I1H8Y1_BRADI, I1HDB2_BRADI, I1I804_BRADI, I1IMJ3_BRADI, I1IUI2_BRADI, I1IXR4_BRADI
